# cataract 45

Organism: Mus musculus
Source: Rat Genome Database disease ontology annotations
Evidence codes: ISO sequence orthology

A cataract that has material basis in homozygous mutation in the SIPA1L3 gene on chromosome 19q13.

Genes annotated directly (1):
- Sipa1l3 (signal-induced proliferation-associated 1 like 3): ISO from OMIM; ISO from ClinVar PMID:25741868

Identifier: DOID:0110262
Synonyms: CTRCT45
Parent terms: is a autosomal recessive disease; is a cataract
